Protein glycosylation in Scophthalmus maximus

Class: Protein modification. Proteins placed by automatic annotation (unreviewed entries).

Member: alpha-1,3-mannosyl-glycoprotein 2-beta-N-acetylglucosaminyltransferase (EC 2.4.1.101). Genes: SMAX5B_013536 (A0A2U9AWZ3), SMAX5B_021308 (A0A2U9BLR6)
  N(4)-(alpha-D-Man-(1->3)-[alpha-D-Man-(1->3)-[alpha-D-Man-(1->6)]-alpha-D-Man-(1->6)]-beta-D-Man-(1->4)-beta-D-GlcNAc-(1->4)-beta-D-GlcNAc)-L-asparaginyl-[protein] (N-glucan mannose isomer 5A1,2) + UDP-N-acetyl-alpha-D-glucosamine = N(4)-{beta-D-GlcNAc-(1->2)-alpha-D-Man-(1->3)-[alpha-D-Man-(1->3)-[alpha-D-Man-(1->6)]-alpha-D-Man-(1->6)]-beta-D-Man-(1->4)-beta-D-GlcNAc-(1->4)-beta-D-GlcNAc}-L-asparaginyl-[protein] + UDP + H(+) [RHEA:11456]
Member: UDP-N-acetylglucosamine--dolichyl-phosphate N-acetylglucosaminephosphotransferase (EC 2.7.8.15). Genes: SMAX5B_004029 (A0A2U9B8H7)
  a di-trans,poly-cis-dolichyl phosphate + UDP-N-acetyl-alpha-D-glucosamine = an N-acetyl-alpha-D-glucosaminyl-diphospho-di-trans,poly-cis-dolichol + UMP [RHEA:13289]
Member: dolichyldiphosphatase (EC 3.6.1.43). Genes: SMAX5B_013826 (A0A2U9CG97)
  a di-trans,poly-cis-dolichyl diphosphate + H2O = a di-trans,poly-cis-dolichyl phosphate + phosphate + H(+) [RHEA:14385]
Member: xylosylprotein 4-beta-galactosyltransferase (EC 2.4.1.133). Genes: SMAX5B_018944 (A0A2U9C5E8)
  3-O-(beta-D-xylosyl)-L-seryl-[protein] + UDP-alpha-D-galactose = 3-O-(beta-D-galactosyl-(1->4)-beta-D-xylosyl)-L-seryl-[protein] + UDP + H(+) [RHEA:15297]
Member: N-acetylgalactosaminide beta-1,3-galactosyltransferase (EC 2.4.1.122). Genes: SMAX5B_014305 (A0A2U9BHA1), SMAX5B_014632 (A0A2U9BZQ0), SMAX5B_011107 (A0A2U9D1R6)
  an N-acetyl-alpha-D-galactosaminyl derivative + UDP-alpha-D-galactose = a beta-D-galactosyl-(1->3)-N-acetyl-alpha-D-galactosaminyl derivative + UDP + H(+) [RHEA:15621]
Member: alpha-1,6-mannosyl-glycoprotein 6-beta-N-acetylglucosaminyltransferase (EC 2.4.1.155). Genes: SMAX5B_003896 (A0A2U9AVG5), SMAX5B_007325 (A0A2U9BNX9), SMAX5B_018481 (A0A2U9CB19), SMAX5B_020383 (A0A2U9CM29), SMAX5B_021020 (A0A2U9CSQ9)
  N(4)-{beta-D-GlcNAc-(1->2)-[beta-D-GlcNAc-(1->4)]-alpha-D-Man-(1->3)-[beta-D-GlcNAc-(1->2)-alpha-D-Man-(1->6)]-beta-D-Man-(1->4)-beta-D-GlcNAc-(1->4)-beta-D-GlcNAc}-L-asparaginyl-[protein] + UDP-N-acetyl-alpha-D-glucosamine = N(4)-{beta-D-GlcNAc-(1->2)-[beta-D-GlcNAc-(1->4)]-alpha-D-Man-(1->3)-[beta-D-GlcNAc-(1->2)-[beta-D-GlcNAc-(1->6)]-alpha-D-Man-(1->6)]-beta-D-Man-(1->4)-beta-D-GlcNAc-(1->4)-beta-D-GlcNAc}-L-asparaginyl-[protein] + UDP + H(+) [RHEA:16921]
Member: N-acetyllactosamine synthase (EC 2.4.1.90). Genes: SMAX5B_003645 (A0A2U9AXA5), SMAX5B_004095 (A0A2U9B847), SMAX5B_006090 (A0A2U9BIT2)
  N-acetyl-D-glucosamine + UDP-alpha-D-galactose = beta-D-galactosyl-(1->4)-N-acetyl-D-glucosamine + UDP + H(+) [RHEA:17745]
Member: N-acetyllactosamine synthase (EC 2.4.1.90); neolactotriaosylceramide beta-1,4-galactosyltransferase (EC 2.4.1.275); beta-N-acetylglucosaminylglycopeptide beta-1,4-galactosyltransferase (EC 2.4.1.38). Genes: SMAX5B_014627 (A0A2U9C004)
  N-acetyl-D-glucosamine + UDP-alpha-D-galactose = beta-D-galactosyl-(1->4)-N-acetyl-D-glucosamine + UDP + H(+) [RHEA:17745]
  a beta-D-GlcNAc-(1->3)-beta-D-Gal-(1->4)-beta-D-Glc-(1<->1)-Cer(d18:1(4E)) + UDP-alpha-D-galactose = a neolactoside nLc4Cer(d18:1(4E)) + UDP + H(+) [RHEA:31499]
  an N-acetyl-beta-D-glucosaminyl derivative + UDP-alpha-D-galactose = a beta-D-galactosyl-(1->4)-N-acetyl-beta-D-glucosaminyl derivative + UDP + H(+) [RHEA:22932]
  a beta-D-glucosylceramide + UDP-alpha-D-galactose = a beta-D-galactosyl-(1->4)-beta-D-glucosyl-(1<->1)-ceramide + UDP + H(+) [RHEA:62552]
  a neolactoside IV(3)-beta-GlcNAc-nLc4Cer + UDP-alpha-D-galactose = a neolactoside nLc6Cer + UDP + H(+) [RHEA:62548]
Member: N-acetylglucosaminyl-proteoglycan 4-beta-glucuronosyltransferase (EC 2.4.1.225); glucuronosyl-N-acetylglucosaminyl-proteoglycan 4-alpha-N-acetylglucosaminyltransferase (EC 2.4.1.224). Genes: SMAX5B_011797 (A0A2U9AZF3), SMAX5B_000176 (A0A2U9CWR0), SMAX5B_015554 (A0A2U9CXK8), SMAX5B_015881 (A0A2U9CXR3)
  3-O-{alpha-D-GlcNAc-[(1->4)-beta-D-GlcA-(1->4)-alpha-D-GlcNAc](n)-(1->4)-beta-D-GlcA-(1->3)-beta-D-Gal-(1->3)-beta-D-Gal-(1->4)-beta-D-Xyl}-L-seryl-[protein] + UDP-alpha-D-glucuronate = 3-O-{[(1->4)-beta-D-GlcA-(1->4)-alpha-D-GlcNAc](n+1)-(1->4)-beta-D-GlcA-(1->3)-beta-D-Gal-(1->3)-beta-D-Gal-(1->4)-beta-D-Xyl}-L-seryl-[protein] + UDP + H(+) [RHEA:20908]
  3-O-{[(1->4)-beta-D-GlcA-(1->4)-alpha-D-GlcNAc](n)-(1->4)-beta-D-GlcA-(1->3)-beta-D-Gal-(1->3)-beta-D-Gal-(1->4)-beta-D-Xyl}-L-seryl-[protein] + UDP-N-acetyl-alpha-D-glucosamine = 3-O-{alpha-D-GlcNAc-[(1->4)-beta-D-GlcA-(1->4)-alpha-D-GlcNAc](n)-(1->4)-beta-D-GlcA-(1->3)-beta-D-Gal-(1->3)-beta-D-Gal-(1->4)-beta-D-Xyl}-L-seryl-[protein] + UDP + H(+) [RHEA:16213]
Member: dolichyl-phosphate beta-D-mannosyltransferase (EC 2.4.1.83). Genes: SMAX5B_011629 (A0A2U9C0I8)
  a di-trans,poly-cis-dolichyl phosphate + GDP-alpha-D-mannose = a di-trans,poly-cis-dolichyl beta-D-mannosyl phosphate + GDP [RHEA:21184]
Member: dolichyl-diphosphooligosaccharide--protein glycotransferase (EC 2.4.99.18). Genes: SMAX5B_013680 (A0A2U9AZW8), SMAX5B_004834 (A0A2U9B959), SMAX5B_015852 (A0A2U9CXM4)
  a di-trans,poly-cis-dolichyl diphosphooligosaccharide + L-asparaginyl-[protein] = N(4)-(oligosaccharide-(1->4)-N-acetyl-beta-D-glucosaminyl-(1->4)-N-acetyl-beta-D-glucosaminyl)-L-asparaginyl-[protein] + a di-trans,poly-cis-dolichyl diphosphate + H(+) [RHEA:22980]
Member: galactosylgalactosylxylosylprotein 3-beta-glucuronosyltransferase (EC 2.4.1.135). Genes: SMAX5B_000617 (A0A2U9B6J1), SMAX5B_004854 (A0A2U9B9M8), SMAX5B_012884 (A0A2U9BAP6), SMAX5B_008742 (A0A2U9CE20)
  3-O-(beta-D-galactosyl-(1->3)-beta-D-galactosyl-(1->4)-beta-D-xylosyl)-L-seryl-[protein] + UDP-alpha-D-glucuronate = 3-O-(beta-D-GlcA-(1->3)-beta-D-Gal-(1->3)-beta-D-Gal-(1->4)-beta-D-Xyl)-L-seryl-[protein] + UDP + H(+) [RHEA:24168]
Member: GDP-Man:Man1GlcNAc2-PP-dolichol alpha-1,3-mannosyltransferase (EC 2.4.1.132); GDP-Man:Man2GlcNAc2-PP-dolichol alpha-1,6-mannosyltransferase (EC 2.4.1.257). Genes: SMAX5B_011766 (A0A2U9AYG8)
  a beta-D-Man-(1->4)-beta-D-GlcNAc-(1->4)-alpha-D-GlcNAc-diphospho-di-trans,poly-cis-dolichol + GDP-alpha-D-mannose = an alpha-D-Man-(1->3)-beta-D-Man-(1->4)-beta-D-GlcNAc-(1->4)-alpha-D-GlcNAc-diphospho-di-trans,poly-cis-dolichol + GDP + H(+) [RHEA:29515]
  an alpha-D-Man-(1->3)-beta-D-Man-(1->4)-beta-D-GlcNAc-(1->4)-alpha-D-GlcNAc-diphospho-di-trans,poly-cis-dolichol + GDP-alpha-D-mannose = an alpha-D-Man-(1->3)-[alpha-D-Man-(1->6)]-beta-D-Man-(1->4)-beta-D-GlcNAc-(1->4)-alpha-D-GlcNAc-diphospho-di-trans,poly-cis-dolichol + GDP + H(+) [RHEA:29519]
  a beta-D-Man-(1->4)-beta-D-GlcNAc-(1->4)-alpha-D-GlcNAc-diphospho-di-trans,poly-cis-dolichol + GDP-alpha-D-mannose = an alpha-D-Man-(1->6)-beta-D-Man-(1->4)-beta-D-GlcNAc-(1->4)-alpha-D-GlcNAc-diphospho-di-trans,poly-cis-dolichol + GDP + H(+) [RHEA:79023]
  an alpha-D-Man-(1->6)-beta-D-Man-(1->4)-beta-D-GlcNAc-(1->4)-alpha-D-GlcNAc-diphospho-di-trans,poly-cis-dolichol + GDP-alpha-D-mannose = an alpha-D-Man-(1->3)-[alpha-D-Man-(1->6)]-beta-D-Man-(1->4)-beta-D-GlcNAc-(1->4)-alpha-D-GlcNAc-diphospho-di-trans,poly-cis-dolichol + GDP + H(+) [RHEA:79027]
Member: GDP-Man:Man3GlcNAc2-PP-dolichol alpha-1,2-mannosyltransferase (EC 2.4.1.131). Genes: SMAX5B_002428 (A0A2U9AVT0), SMAX5B_004774 (A0A2U9CBP9)
  an alpha-D-Man-(1->3)-[alpha-D-Man-(1->6)]-beta-D-Man-(1->4)-beta-D-GlcNAc-(1->4)-alpha-D-GlcNAc-diphospho-di-trans,poly-cis-dolichol + 2 GDP-alpha-D-mannose = an alpha-D-Man-(1->2)-alpha-D-Man-(1->2)-alpha-D-Man-(1->3)-[alpha-D-Man-(1->6)]-beta-D-Man-(1->4)-beta-D-GlcNAc-(1->4)-alpha-D-GlcNAc-diphospho-di-trans,poly-cis-dolichol + 2 GDP + 2 H(+) [RHEA:29523]
Member: dolichyl-P-Man:Man5GlcNAc2-PP-dolichol alpha-1,3-mannosyltransferase (EC 2.4.1.258). Genes: SMAX5B_006507 (A0A2U9BJI7)
  an alpha-D-Man-(1->2)-alpha-D-Man-(1->2)-alpha-D-Man-(1->3)-[alpha-D-Man-(1->6)]-beta-D-Man-(1->4)-beta-D-GlcNAc-(1->4)-alpha-D-GlcNAc-diphospho-di-trans,poly-cis-dolichol + a di-trans,poly-cis-dolichyl beta-D-mannosyl phosphate = an alpha-D-Man-(1->2)-alpha-D-Man-(1->2)-alpha-D-Man-(1->3)-[alpha-D-Man-(1->3)-alpha-D-Man-(1->6)]-beta-D-Man-(1->4)-beta-D-GlcNAc-(1->4)-alpha-D-GlcNAc-diphospho-di-trans,poly-cis-dolichol + a di-trans,poly-cis-dolichyl phosphate + H(+) [RHEA:29527]
Member: dolichyl-P-Man:Man7GlcNAc2-PP-dolichol alpha-1,6-mannosyltransferase (EC 2.4.1.260). Genes: SMAX5B_005402 (A0A2U9B2D3)
  an alpha-D-Man-(1->2)-alpha-D-Man-(1->2)-alpha-D-Man-(1->3)-[alpha-D-Man-(1->2)-alpha-D-Man-(1->3)-alpha-D-Man-(1->6)]-beta-D-Man-(1->4)-beta-D-GlcNAc-(1->4)-alpha-D-GlcNAc-diphospho-di-trans,poly-cis-dolichol + a di-trans,poly-cis-dolichyl beta-D-mannosyl phosphate = an alpha-D-Man-(1->2)-alpha-D-Man-(1->2)-alpha-D-Man-(1->3)-[alpha-D-Man-(1->2)-alpha-D-Man-(1->3)-[alpha-D-Man-(1->6)]-alpha-D-Man-(1->6)]-beta-D-Man-(1->4)-beta-D-GlcNAc-(1->4)-alpha-D-GlcNAc-diphospho-di-trans,poly-cis-dolichol + a di-trans,poly-cis-dolichyl phosphate + H(+) [RHEA:29535]
Member: dolichyl-P-Glc:Man9GlcNAc2-PP-dolichol alpha-1,3-glucosyltransferase (EC 2.4.1.267). Genes: SMAX5B_022564 (A0A2U9C3L4)
  an alpha-D-Man-(1->2)-alpha-D-Man-(1->2)-alpha-D-Man-(1->3)-[alpha-D-Man-(1->2)-alpha-D-Man-(1->3)-[alpha-D-Man-(1->2)-alpha-D-Man-(1->6)]-alpha-D-Man-(1->6)]-beta-D-Man-(1->4)-beta-D-GlcNAc-(1->4)-alpha-D-GlcNAc-diphospho-di-trans,poly-cis-dolichol + a di-trans,poly-cis-dolichyl beta-D-glucosyl phosphate = an alpha-D-Glc-(1->3)-alpha-D-Man-(1->2)-alpha-D-Man-(1->2)-alpha-D-Man-(1->3)-[alpha-D-Man-(1->2)-alpha-D-Man-(1->3)-[alpha-D-Man-(1->2)-alpha-D-Man-(1->6)]-alpha-D-Man-(1->6)]-beta-D-Man-(1->4)-beta-D-GlcNAc-(1->4)-alpha-D-GlcNAc-diphospho-di-trans,poly-cis-dolichol + a di-trans,poly-cis-dolichyl phosphate + H(+) [RHEA:30635]
Member: glucosylceramide beta-1,4-galactosyltransferase (EC 2.4.1.274). Genes: SMAX5B_014454 (A0A2U9C011)
  a beta-D-glucosyl-(1<->1')-N-acylsphing-4-enine + UDP-alpha-D-galactose = a beta-D-Gal-(1->4)-beta-D-Glc-(1<->1)-Cer(d18:1(4E)) + UDP + H(+) [RHEA:31495]
Member: protein O-mannose beta-1,4-N-acetylglucosaminyltransferase (EC 2.4.1.312). Genes: SMAX5B_013693 (A0A2U9AZT3)
  3-O-(alpha-D-mannosyl)-L-threonyl-[protein] + UDP-N-acetyl-alpha-D-glucosamine = 3-O-(N-acetyl-beta-D-glucosaminyl-(1->4)-alpha-D-mannosyl)-L-threonyl-[protein] + UDP + H(+) [RHEA:37663]
Member. Genes: SMAX5B_010658 (A0A2U9B0I0)
  3-O-[beta-D-Xyl-(1->4)-Rib-ol-P-Rib-ol-P-3-beta-D-GalNAc-(1->3)-beta-D-GlcNAc-(1->4)-(O-6-P-alpha-D-Man)]-Thr-[protein] + UDP-alpha-D-glucuronate = 3-O-[beta-D-GlcA-(1->3)-beta-D-Xyl-(1->4)-Rib-ol-P-Rib-ol-P-3-beta-D-GalNAc-(1->3)-beta-D-GlcNAc-(1->4)-(O-6-P-alpha-D-Man)]-Thr-[protein] + UDP + H(+) [RHEA:46860]
Member: polypeptide N-acetylgalactosaminyltransferase (EC 2.4.1.41). Genes: SMAX5B_016774 (A0A2U9B6H2), SMAX5B_017077 (A0A2U9B6P3), SMAX5B_012457 (A0A2U9BCP2), SMAX5B_014687 (A0A2U9BZE5), SMAX5B_018525 (A0A2U9C8Y7), SMAX5B_000117 (A0A2U9D0U1)
  L-threonyl-[protein] + UDP-N-acetyl-alpha-D-galactosamine = a 3-O-[N-acetyl-alpha-D-galactosaminyl]-L-threonyl-[protein] + UDP + H(+) [RHEA:52424]
  L-seryl-[protein] + UDP-N-acetyl-alpha-D-galactosamine = a 3-O-[N-acetyl-alpha-D-galactosaminyl]-L-seryl-[protein] + UDP + H(+) [RHEA:23956]
Member: ditrans,polycis-polyprenyl diphosphate synthase [(2E,6E)-farnesyl diphosphate specific] (EC 2.5.1.87). Genes: SMAX5B_017049 (A0A2U9CSN7)
  n isopentenyl diphosphate + (2E,6E)-farnesyl diphosphate = a di-trans,poly-cis-polyprenyl diphosphate + n diphosphate [RHEA:53008]
Member: dolichyl-phosphate-mannose--protein mannosyltransferase (EC 2.4.1.109). Genes: SMAX5B_000325 (A0A2U9CPJ8)
  a di-trans,poly-cis-dolichyl beta-D-mannosyl phosphate + L-threonyl-[protein] = 3-O-(alpha-D-mannosyl)-L-threonyl-[protein] + a di-trans,poly-cis-dolichyl phosphate + H(+) [RHEA:53396]
  a di-trans,poly-cis-dolichyl beta-D-mannosyl phosphate + L-seryl-[protein] = 3-O-(alpha-D-mannosyl)-L-seryl-[protein] + a di-trans,poly-cis-dolichyl phosphate + H(+) [RHEA:17377]
Member: D-ribitol-5-phosphate cytidylyltransferase (EC 2.7.7.40). Genes: SMAX5B_018115 (A0A2U9CHJ3)
  D-ribulose 5-phosphate + CTP + H(+) = CDP-D-ribulose + diphosphate [RHEA:53612]
  D-ribitol 5-phosphate + CTP + H(+) = CDP-L-ribitol + diphosphate [RHEA:12456]
  D-ribose 5-phosphate + CTP + H(+) = CDP-D-ribose + diphosphate [RHEA:53872]
Member. Genes: SMAX5B_009258 (A0A2U9C350)
  3-O-(alpha-D-mannosyl)-L-threonyl-[protein] + UDP-N-acetyl-alpha-D-glucosamine = 3-O-(N-acetyl-beta-D-glucosaminyl-(1->2)-alpha-D-mannosyl)-L-threonyl-[protein] + UDP + H(+) [RHEA:54128]
Member. Genes: SMAX5B_003698 (A0A2U9CEU3)
  an N-acetyl-alpha-neuraminyl-(2->3)-beta-D-galactosyl-(1->4)-N-acetyl-beta-D-glucosaminyl derivative + GDP-beta-L-fucose = an alpha-Neu5Ac-(2->3)-beta-D-Gal-(1->4)-[alpha-L-Fuc-(1->3)]-beta-D-GlcNAc derivative + GDP + H(+) [RHEA:56076]
Member: 4-galactosyl-N-acetylglucosaminide 3-alpha-L-fucosyltransferase (EC 2.4.1.152). Genes: SMAX5B_008011 (A0A2U9B0I9)
  an N-acetyl-alpha-neuraminyl-(2->3)-beta-D-galactosyl-(1->4)-N-acetyl-beta-D-glucosaminyl derivative + GDP-beta-L-fucose = an alpha-Neu5Ac-(2->3)-beta-D-Gal-(1->4)-[alpha-L-Fuc-(1->3)]-beta-D-GlcNAc derivative + GDP + H(+) [RHEA:56076]
  a beta-D-galactosyl-(1->4)-N-acetyl-beta-D-glucosaminyl derivative + GDP-beta-L-fucose = a beta-D-galactosyl-(1->4)-[alpha-L-fucosyl-(1->3)]-N-acetyl-beta-D-glucosaminyl derivative + GDP + H(+) [RHEA:14257]
  a neolactoside nLc4Cer + GDP-beta-L-fucose = a neolactoside III(3)-alpha-Fuc-nLc4Cer + GDP + H(+) [RHEA:48376]
  an alpha-Neu5Ac-(2->3)-beta-D-Gal-(1->4)-beta-D-GlcNAc-(1->3)-beta-D-Gal-(1->4)-beta-D-GlcNAc derivative + GDP-beta-L-fucose = an alpha-Neu5Ac-(2->3)-beta-D-Gal-(1->4)-beta-D-GlcNAc-(1->3)-beta-D-Gal-(1->4)-[alpha-L-Fuc-(1->3)]-beta-D-GlcNAc derivative + GDP + H(+) [RHEA:68044]
  alpha-D-galactosyl-(1->3)-beta-D-galactosyl-(1->4)-N-acetyl-beta-D-glucosaminyl-(1->3)-beta-D-galactosyl-(1->4)-beta-D-glucosyl-(1<->1')-ceramide + GDP-beta-L-fucose = a neolactoside IV(3)-alpha-Gal,III(3)-alpha-Fuc-nLc4Cer + GDP + H(+) [RHEA:48380]
  beta-D-Gal-(1->4)-beta-D-GlcNAc-(1->3)-beta-D-Gal-(1->4)-D-Glc + GDP-beta-L-fucose = beta-D-Gal-(1->4)-[alpha-L-Fuc-(1->3)]-beta-D-GlcNAc-(1->3)-beta-D-Gal-(1->4)-D-Glc + GDP + H(+) [RHEA:77187]
  alpha-N-glycoloylneuraminosyl-(2->3)-beta-D-galactosyl-(1->4)-N-acetyl-beta-D-glucosaminyl-(1->3)-beta-D-galactosyl-(1->4)-N-acetyl-beta-D-glucosaminyl-(1->3)-beta-D-galactosyl-(1->4)-beta-D-glucosyl-(1<->1')-ceramide + GDP-beta-L-fucose = alpha-N-glycoloylneuraminosyl-(2->3)-beta-D-galactosyl-(1->4)-N-acetyl-beta-D-glucosaminyl-(1->3)-beta-D-galactosyl-(1->4)-[alpha-L-fucosyl-(1->3)]-N-acetyl-beta-D-glucosaminyl-(1->3)-beta-D-galactosyl-(1->4)-beta-D-glucosyl-(1<->1')-ceramide + GDP + H(+) [RHEA:48388]
  an alpha-L-Fuc-(1->2)-beta-D-Gal-(1->4)-beta-D-GlcNAc derivative + GDP-beta-L-fucose = an alpha-L-Fuc-(1->2)-beta-D-Gal-(1->4)-[alpha-L-Fuc-(1->3)]-beta-D-GlcNAc derivative + GDP + H(+) [RHEA:77191]
Member: 4-galactosyl-N-acetylglucosaminide 3-alpha-L-fucosyltransferase (EC 2.4.1.152). Genes: SMAX5B_009633 (A0A2U9D4C9)
  an N-acetyl-alpha-neuraminyl-(2->3)-beta-D-galactosyl-(1->4)-N-acetyl-beta-D-glucosaminyl derivative + GDP-beta-L-fucose = an alpha-Neu5Ac-(2->3)-beta-D-Gal-(1->4)-[alpha-L-Fuc-(1->3)]-beta-D-GlcNAc derivative + GDP + H(+) [RHEA:56076]
  a beta-D-galactosyl-(1->4)-N-acetyl-beta-D-glucosaminyl derivative + GDP-beta-L-fucose = a beta-D-galactosyl-(1->4)-[alpha-L-fucosyl-(1->3)]-N-acetyl-beta-D-glucosaminyl derivative + GDP + H(+) [RHEA:14257]
  a neolactoside nLc4Cer + GDP-beta-L-fucose = a neolactoside III(3)-alpha-Fuc-nLc4Cer + GDP + H(+) [RHEA:48376]
  an alpha-Neu5Ac-(2->3)-beta-D-Gal-(1->4)-beta-D-GlcNAc-(1->3)-beta-D-Gal-(1->4)-beta-D-GlcNAc derivative + GDP-beta-L-fucose = an alpha-Neu5Ac-(2->3)-beta-D-Gal-(1->4)-beta-D-GlcNAc-(1->3)-beta-D-Gal-(1->4)-[alpha-L-Fuc-(1->3)]-beta-D-GlcNAc derivative + GDP + H(+) [RHEA:68044]
  alpha-D-galactosyl-(1->3)-beta-D-galactosyl-(1->4)-N-acetyl-beta-D-glucosaminyl-(1->3)-beta-D-galactosyl-(1->4)-beta-D-glucosyl-(1<->1')-ceramide + GDP-beta-L-fucose = a neolactoside IV(3)-alpha-Gal,III(3)-alpha-Fuc-nLc4Cer + GDP + H(+) [RHEA:48380]
  beta-D-Gal-(1->4)-beta-D-GlcNAc-(1->3)-beta-D-Gal-(1->4)-D-Glc + GDP-beta-L-fucose = beta-D-Gal-(1->4)-[alpha-L-Fuc-(1->3)]-beta-D-GlcNAc-(1->3)-beta-D-Gal-(1->4)-D-Glc + GDP + H(+) [RHEA:77187]
  an alpha-L-Fuc-(1->2)-beta-D-Gal-(1->4)-beta-D-GlcNAc derivative + GDP-beta-L-fucose = an alpha-L-Fuc-(1->2)-beta-D-Gal-(1->4)-[alpha-L-Fuc-(1->3)]-beta-D-GlcNAc derivative + GDP + H(+) [RHEA:77191]
  alpha-N-glycoloylneuraminosyl-(2->3)-beta-D-galactosyl-(1->4)-N-acetyl-beta-D-glucosaminyl-(1->3)-beta-D-galactosyl-(1->4)-N-acetyl-beta-D-glucosaminyl-(1->3)-beta-D-galactosyl-(1->4)-beta-D-glucosyl-(1<->1')-ceramide + GDP-beta-L-fucose = alpha-N-glycoloylneuraminosyl-(2->3)-beta-D-galactosyl-(1->4)-N-acetyl-beta-D-glucosaminyl-(1->3)-beta-D-galactosyl-(1->4)-[alpha-L-fucosyl-(1->3)]-N-acetyl-beta-D-glucosaminyl-(1->3)-beta-D-galactosyl-(1->4)-beta-D-glucosyl-(1<->1')-ceramide + GDP + H(+) [RHEA:48388]
Member: 4-galactosyl-N-acetylglucosaminide 3-alpha-L-fucosyltransferase (EC 2.4.1.152). Genes: SMAX5B_021908 (A0A2U9CI93)
  an N-acetyl-alpha-neuraminyl-(2->3)-beta-D-galactosyl-(1->4)-N-acetyl-beta-D-glucosaminyl derivative + GDP-beta-L-fucose = an alpha-Neu5Ac-(2->3)-beta-D-Gal-(1->4)-[alpha-L-Fuc-(1->3)]-beta-D-GlcNAc derivative + GDP + H(+) [RHEA:56076]
  a beta-D-galactosyl-(1->4)-N-acetyl-beta-D-glucosaminyl derivative + GDP-beta-L-fucose = a beta-D-galactosyl-(1->4)-[alpha-L-fucosyl-(1->3)]-N-acetyl-beta-D-glucosaminyl derivative + GDP + H(+) [RHEA:14257]
  a neolactoside nLc4Cer + GDP-beta-L-fucose = a neolactoside III(3)-alpha-Fuc-nLc4Cer + GDP + H(+) [RHEA:48376]
  an alpha-Neu5Ac-(2->3)-beta-D-Gal-(1->4)-beta-D-GlcNAc-(1->3)-beta-D-Gal-(1->4)-beta-D-GlcNAc derivative + GDP-beta-L-fucose = an alpha-Neu5Ac-(2->3)-beta-D-Gal-(1->4)-beta-D-GlcNAc-(1->3)-beta-D-Gal-(1->4)-[alpha-L-Fuc-(1->3)]-beta-D-GlcNAc derivative + GDP + H(+) [RHEA:68044]
  beta-D-Gal-(1->4)-beta-D-GlcNAc-(1->3)-beta-D-Gal-(1->4)-D-Glc + GDP-beta-L-fucose = beta-D-Gal-(1->4)-[alpha-L-Fuc-(1->3)]-beta-D-GlcNAc-(1->3)-beta-D-Gal-(1->4)-D-Glc + GDP + H(+) [RHEA:77187]
  an alpha-L-Fuc-(1->2)-beta-D-Gal-(1->4)-beta-D-GlcNAc derivative + GDP-beta-L-fucose = an alpha-L-Fuc-(1->2)-beta-D-Gal-(1->4)-[alpha-L-Fuc-(1->3)]-beta-D-GlcNAc derivative + GDP + H(+) [RHEA:77191]
  alpha-N-glycoloylneuraminosyl-(2->3)-beta-D-galactosyl-(1->4)-N-acetyl-beta-D-glucosaminyl-(1->3)-beta-D-galactosyl-(1->4)-N-acetyl-beta-D-glucosaminyl-(1->3)-beta-D-galactosyl-(1->4)-beta-D-glucosyl-(1<->1')-ceramide + GDP-beta-L-fucose = alpha-N-glycoloylneuraminosyl-(2->3)-beta-D-galactosyl-(1->4)-N-acetyl-beta-D-glucosaminyl-(1->3)-beta-D-galactosyl-(1->4)-[alpha-L-fucosyl-(1->3)]-N-acetyl-beta-D-glucosaminyl-(1->3)-beta-D-galactosyl-(1->4)-beta-D-glucosyl-(1<->1')-ceramide + GDP + H(+) [RHEA:48388]
  alpha-D-galactosyl-(1->3)-beta-D-galactosyl-(1->4)-N-acetyl-beta-D-glucosaminyl-(1->3)-beta-D-galactosyl-(1->4)-beta-D-glucosyl-(1<->1')-ceramide + GDP-beta-L-fucose = a neolactoside IV(3)-alpha-Gal,III(3)-alpha-Fuc-nLc4Cer + GDP + H(+) [RHEA:48380]
Member: 4-galactosyl-N-acetylglucosaminide 3-alpha-L-fucosyltransferase (EC 2.4.1.152). Genes: SMAX5B_015777 (A0A2U9D494)
  an N-acetyl-alpha-neuraminyl-(2->3)-beta-D-galactosyl-(1->4)-N-acetyl-beta-D-glucosaminyl derivative + GDP-beta-L-fucose = an alpha-Neu5Ac-(2->3)-beta-D-Gal-(1->4)-[alpha-L-Fuc-(1->3)]-beta-D-GlcNAc derivative + GDP + H(+) [RHEA:56076]
  a beta-D-galactosyl-(1->4)-N-acetyl-beta-D-glucosaminyl derivative + GDP-beta-L-fucose = a beta-D-galactosyl-(1->4)-[alpha-L-fucosyl-(1->3)]-N-acetyl-beta-D-glucosaminyl derivative + GDP + H(+) [RHEA:14257]
  a neolactoside nLc4Cer + GDP-beta-L-fucose = a neolactoside III(3)-alpha-Fuc-nLc4Cer + GDP + H(+) [RHEA:48376]
  an alpha-Neu5Ac-(2->3)-beta-D-Gal-(1->4)-beta-D-GlcNAc-(1->3)-beta-D-Gal-(1->4)-beta-D-GlcNAc derivative + GDP-beta-L-fucose = an alpha-Neu5Ac-(2->3)-beta-D-Gal-(1->4)-beta-D-GlcNAc-(1->3)-beta-D-Gal-(1->4)-[alpha-L-Fuc-(1->3)]-beta-D-GlcNAc derivative + GDP + H(+) [RHEA:68044]
  an alpha-L-Fuc-(1->2)-beta-D-Gal-(1->4)-beta-D-GlcNAc derivative + GDP-beta-L-fucose = an alpha-L-Fuc-(1->2)-beta-D-Gal-(1->4)-[alpha-L-Fuc-(1->3)]-beta-D-GlcNAc derivative + GDP + H(+) [RHEA:77191]
  alpha-D-galactosyl-(1->3)-beta-D-galactosyl-(1->4)-N-acetyl-beta-D-glucosaminyl-(1->3)-beta-D-galactosyl-(1->4)-beta-D-glucosyl-(1<->1')-ceramide + GDP-beta-L-fucose = a neolactoside IV(3)-alpha-Gal,III(3)-alpha-Fuc-nLc4Cer + GDP + H(+) [RHEA:48380]
  alpha-N-glycoloylneuraminosyl-(2->3)-beta-D-galactosyl-(1->4)-N-acetyl-beta-D-glucosaminyl-(1->3)-beta-D-galactosyl-(1->4)-N-acetyl-beta-D-glucosaminyl-(1->3)-beta-D-galactosyl-(1->4)-beta-D-glucosyl-(1<->1')-ceramide + GDP-beta-L-fucose = alpha-N-glycoloylneuraminosyl-(2->3)-beta-D-galactosyl-(1->4)-N-acetyl-beta-D-glucosaminyl-(1->3)-beta-D-galactosyl-(1->4)-[alpha-L-fucosyl-(1->3)]-N-acetyl-beta-D-glucosaminyl-(1->3)-beta-D-galactosyl-(1->4)-beta-D-glucosyl-(1<->1')-ceramide + GDP + H(+) [RHEA:48388]
  beta-D-Gal-(1->4)-beta-D-GlcNAc-(1->3)-beta-D-Gal-(1->4)-D-Glc + GDP-beta-L-fucose = beta-D-Gal-(1->4)-[alpha-L-Fuc-(1->3)]-beta-D-GlcNAc-(1->3)-beta-D-Gal-(1->4)-D-Glc + GDP + H(+) [RHEA:77187]
Member: 4-galactosyl-N-acetylglucosaminide 3-alpha-L-fucosyltransferase (EC 2.4.1.152). Genes: SMAX5B_016740 (A0A2U9B2Y1)
  an N-acetyl-alpha-neuraminyl-(2->3)-beta-D-galactosyl-(1->4)-N-acetyl-beta-D-glucosaminyl derivative + GDP-beta-L-fucose = an alpha-Neu5Ac-(2->3)-beta-D-Gal-(1->4)-[alpha-L-Fuc-(1->3)]-beta-D-GlcNAc derivative + GDP + H(+) [RHEA:56076]
  a beta-D-galactosyl-(1->4)-N-acetyl-beta-D-glucosaminyl derivative + GDP-beta-L-fucose = a beta-D-galactosyl-(1->4)-[alpha-L-fucosyl-(1->3)]-N-acetyl-beta-D-glucosaminyl derivative + GDP + H(+) [RHEA:14257]
  an alpha-Neu5Ac-(2->3)-beta-D-Gal-(1->4)-beta-D-GlcNAc-(1->3)-beta-D-Gal-(1->4)-beta-D-GlcNAc derivative + GDP-beta-L-fucose = an alpha-Neu5Ac-(2->3)-beta-D-Gal-(1->4)-beta-D-GlcNAc-(1->3)-beta-D-Gal-(1->4)-[alpha-L-Fuc-(1->3)]-beta-D-GlcNAc derivative + GDP + H(+) [RHEA:68044]
  a neolactoside nLc4Cer + GDP-beta-L-fucose = a neolactoside III(3)-alpha-Fuc-nLc4Cer + GDP + H(+) [RHEA:48376]
  alpha-N-glycoloylneuraminosyl-(2->3)-beta-D-galactosyl-(1->4)-N-acetyl-beta-D-glucosaminyl-(1->3)-beta-D-galactosyl-(1->4)-N-acetyl-beta-D-glucosaminyl-(1->3)-beta-D-galactosyl-(1->4)-beta-D-glucosyl-(1<->1')-ceramide + GDP-beta-L-fucose = alpha-N-glycoloylneuraminosyl-(2->3)-beta-D-galactosyl-(1->4)-N-acetyl-beta-D-glucosaminyl-(1->3)-beta-D-galactosyl-(1->4)-[alpha-L-fucosyl-(1->3)]-N-acetyl-beta-D-glucosaminyl-(1->3)-beta-D-galactosyl-(1->4)-beta-D-glucosyl-(1<->1')-ceramide + GDP + H(+) [RHEA:48388]
  alpha-D-galactosyl-(1->3)-beta-D-galactosyl-(1->4)-N-acetyl-beta-D-glucosaminyl-(1->3)-beta-D-galactosyl-(1->4)-beta-D-glucosyl-(1<->1')-ceramide + GDP-beta-L-fucose = a neolactoside IV(3)-alpha-Gal,III(3)-alpha-Fuc-nLc4Cer + GDP + H(+) [RHEA:48380]
  beta-D-Gal-(1->4)-beta-D-GlcNAc-(1->3)-beta-D-Gal-(1->4)-D-Glc + GDP-beta-L-fucose = beta-D-Gal-(1->4)-[alpha-L-Fuc-(1->3)]-beta-D-GlcNAc-(1->3)-beta-D-Gal-(1->4)-D-Glc + GDP + H(+) [RHEA:77187]
  an alpha-L-Fuc-(1->2)-beta-D-Gal-(1->4)-beta-D-GlcNAc derivative + GDP-beta-L-fucose = an alpha-L-Fuc-(1->2)-beta-D-Gal-(1->4)-[alpha-L-Fuc-(1->3)]-beta-D-GlcNAc derivative + GDP + H(+) [RHEA:77191]
Member: 4-galactosyl-N-acetylglucosaminide 3-alpha-L-fucosyltransferase (EC 2.4.1.152). Genes: SMAX5B_009618 (A0A2U9D0B4)
  an N-acetyl-alpha-neuraminyl-(2->3)-beta-D-galactosyl-(1->4)-N-acetyl-beta-D-glucosaminyl derivative + GDP-beta-L-fucose = an alpha-Neu5Ac-(2->3)-beta-D-Gal-(1->4)-[alpha-L-Fuc-(1->3)]-beta-D-GlcNAc derivative + GDP + H(+) [RHEA:56076]
  a beta-D-galactosyl-(1->4)-N-acetyl-beta-D-glucosaminyl derivative + GDP-beta-L-fucose = a beta-D-galactosyl-(1->4)-[alpha-L-fucosyl-(1->3)]-N-acetyl-beta-D-glucosaminyl derivative + GDP + H(+) [RHEA:14257]
  an alpha-Neu5Ac-(2->3)-beta-D-Gal-(1->4)-beta-D-GlcNAc-(1->3)-beta-D-Gal-(1->4)-beta-D-GlcNAc derivative + GDP-beta-L-fucose = an alpha-Neu5Ac-(2->3)-beta-D-Gal-(1->4)-beta-D-GlcNAc-(1->3)-beta-D-Gal-(1->4)-[alpha-L-Fuc-(1->3)]-beta-D-GlcNAc derivative + GDP + H(+) [RHEA:68044]
  a neolactoside nLc4Cer + GDP-beta-L-fucose = a neolactoside III(3)-alpha-Fuc-nLc4Cer + GDP + H(+) [RHEA:48376]
  an alpha-L-Fuc-(1->2)-beta-D-Gal-(1->4)-beta-D-GlcNAc derivative + GDP-beta-L-fucose = an alpha-L-Fuc-(1->2)-beta-D-Gal-(1->4)-[alpha-L-Fuc-(1->3)]-beta-D-GlcNAc derivative + GDP + H(+) [RHEA:77191]
  alpha-D-galactosyl-(1->3)-beta-D-galactosyl-(1->4)-N-acetyl-beta-D-glucosaminyl-(1->3)-beta-D-galactosyl-(1->4)-beta-D-glucosyl-(1<->1')-ceramide + GDP-beta-L-fucose = a neolactoside IV(3)-alpha-Gal,III(3)-alpha-Fuc-nLc4Cer + GDP + H(+) [RHEA:48380]
  alpha-N-glycoloylneuraminosyl-(2->3)-beta-D-galactosyl-(1->4)-N-acetyl-beta-D-glucosaminyl-(1->3)-beta-D-galactosyl-(1->4)-N-acetyl-beta-D-glucosaminyl-(1->3)-beta-D-galactosyl-(1->4)-beta-D-glucosyl-(1<->1')-ceramide + GDP-beta-L-fucose = alpha-N-glycoloylneuraminosyl-(2->3)-beta-D-galactosyl-(1->4)-N-acetyl-beta-D-glucosaminyl-(1->3)-beta-D-galactosyl-(1->4)-[alpha-L-fucosyl-(1->3)]-N-acetyl-beta-D-glucosaminyl-(1->3)-beta-D-galactosyl-(1->4)-beta-D-glucosyl-(1<->1')-ceramide + GDP + H(+) [RHEA:48388]
  beta-D-Gal-(1->4)-beta-D-GlcNAc-(1->3)-beta-D-Gal-(1->4)-D-Glc + GDP-beta-L-fucose = beta-D-Gal-(1->4)-[alpha-L-Fuc-(1->3)]-beta-D-GlcNAc-(1->3)-beta-D-Gal-(1->4)-D-Glc + GDP + H(+) [RHEA:77187]
Member: 4-galactosyl-N-acetylglucosaminide 3-alpha-L-fucosyltransferase (EC 2.4.1.152). Genes: SMAX5B_015671 (A0A2U9D080)
  an N-acetyl-alpha-neuraminyl-(2->3)-beta-D-galactosyl-(1->4)-N-acetyl-beta-D-glucosaminyl derivative + GDP-beta-L-fucose = an alpha-Neu5Ac-(2->3)-beta-D-Gal-(1->4)-[alpha-L-Fuc-(1->3)]-beta-D-GlcNAc derivative + GDP + H(+) [RHEA:56076]
  a beta-D-galactosyl-(1->4)-N-acetyl-beta-D-glucosaminyl derivative + GDP-beta-L-fucose = a beta-D-galactosyl-(1->4)-[alpha-L-fucosyl-(1->3)]-N-acetyl-beta-D-glucosaminyl derivative + GDP + H(+) [RHEA:14257]
  an alpha-Neu5Ac-(2->3)-beta-D-Gal-(1->4)-beta-D-GlcNAc-(1->3)-beta-D-Gal-(1->4)-beta-D-GlcNAc derivative + GDP-beta-L-fucose = an alpha-Neu5Ac-(2->3)-beta-D-Gal-(1->4)-beta-D-GlcNAc-(1->3)-beta-D-Gal-(1->4)-[alpha-L-Fuc-(1->3)]-beta-D-GlcNAc derivative + GDP + H(+) [RHEA:68044]
  a neolactoside nLc4Cer + GDP-beta-L-fucose = a neolactoside III(3)-alpha-Fuc-nLc4Cer + GDP + H(+) [RHEA:48376]
  an alpha-L-Fuc-(1->2)-beta-D-Gal-(1->4)-beta-D-GlcNAc derivative + GDP-beta-L-fucose = an alpha-L-Fuc-(1->2)-beta-D-Gal-(1->4)-[alpha-L-Fuc-(1->3)]-beta-D-GlcNAc derivative + GDP + H(+) [RHEA:77191]
  alpha-N-glycoloylneuraminosyl-(2->3)-beta-D-galactosyl-(1->4)-N-acetyl-beta-D-glucosaminyl-(1->3)-beta-D-galactosyl-(1->4)-N-acetyl-beta-D-glucosaminyl-(1->3)-beta-D-galactosyl-(1->4)-beta-D-glucosyl-(1<->1')-ceramide + GDP-beta-L-fucose = alpha-N-glycoloylneuraminosyl-(2->3)-beta-D-galactosyl-(1->4)-N-acetyl-beta-D-glucosaminyl-(1->3)-beta-D-galactosyl-(1->4)-[alpha-L-fucosyl-(1->3)]-N-acetyl-beta-D-glucosaminyl-(1->3)-beta-D-galactosyl-(1->4)-beta-D-glucosyl-(1<->1')-ceramide + GDP + H(+) [RHEA:48388]
  beta-D-Gal-(1->4)-beta-D-GlcNAc-(1->3)-beta-D-Gal-(1->4)-D-Glc + GDP-beta-L-fucose = beta-D-Gal-(1->4)-[alpha-L-Fuc-(1->3)]-beta-D-GlcNAc-(1->3)-beta-D-Gal-(1->4)-D-Glc + GDP + H(+) [RHEA:77187]
  alpha-D-galactosyl-(1->3)-beta-D-galactosyl-(1->4)-N-acetyl-beta-D-glucosaminyl-(1->3)-beta-D-galactosyl-(1->4)-beta-D-glucosyl-(1<->1')-ceramide + GDP-beta-L-fucose = a neolactoside IV(3)-alpha-Gal,III(3)-alpha-Fuc-nLc4Cer + GDP + H(+) [RHEA:48380]
Member. Genes: SMAX5B_018493 (A0A2U9CBK9), SMAX5B_021889 (A0A2U9CI71)
  N(4)-(alpha-D-Man-(1->2)-alpha-D-Man-(1->2)-alpha-D-Man-(1->3)-[alpha-D-Man-(1->2)-alpha-D-Man-(1->3)-[alpha-D-Man-(1->2)-alpha-D-Man-(1->6)]-alpha-D-Man-(1->6)]-beta-D-Man-(1->4)-beta-D-GlcNAc-(1->4)-beta-D-GlcNAc)-L-asparaginyl-[protein] (N-glucan mannose isomer 9A1,2,3B1,2,3) + UDP-alpha-D-glucose = N(4)-(alpha-D-Glc-(1->3)-alpha-D-Man-(1->2)-alpha-D-Man-(1->2)-alpha-D-Man-(1->3)-[alpha-D-Man-(1->2)-alpha-D-Man-(1->3)-[alpha-D-Man-(1->2)-alpha-D-Man-(1->6)]-alpha-D-Man-(1->6)]-beta-D-Man-(1->4)-beta-D-GlcNAc-(1->4)-beta-D-GlcNAc)-L-asparaginyl-[protein] + UDP + H(+) [RHEA:61304]
Member: peptide-O-fucosyltransferase (EC 2.4.1.221). Genes: SMAX5B_018766 (A0A2U9BSA8)
  L-seryl-[protein] + GDP-beta-L-fucose = 3-O-(alpha-L-fucosyl)-L-seryl-[protein] + GDP + H(+) [RHEA:63644]
  L-threonyl-[protein] + GDP-beta-L-fucose = 3-O-(alpha-L-fucosyl)-L-threonyl-[protein] + GDP + H(+) [RHEA:70491]
Member: peptide-O-fucosyltransferase (EC 2.4.1.221). Genes: SMAX5B_019523 (A0A2U9BYZ4), SMAX5B_019233 (A0A2U9C946)
  L-threonyl-[protein] + GDP-beta-L-fucose = 3-O-(alpha-L-fucosyl)-L-threonyl-[protein] + GDP + H(+) [RHEA:70491]
  L-seryl-[protein] + GDP-beta-L-fucose = 3-O-(alpha-L-fucosyl)-L-seryl-[protein] + GDP + H(+) [RHEA:63644]
Member: peptide-O-fucosyltransferase (EC 2.4.1.221); 4-galactosyl-N-acetylglucosaminide 3-alpha-L-fucosyltransferase (EC 2.4.1.152). Genes: SMAX5B_013469 (A0A2U9B541)
  L-threonyl-[protein] + GDP-beta-L-fucose = 3-O-(alpha-L-fucosyl)-L-threonyl-[protein] + GDP + H(+) [RHEA:70491]
  L-seryl-[protein] + GDP-beta-L-fucose = 3-O-(alpha-L-fucosyl)-L-seryl-[protein] + GDP + H(+) [RHEA:63644]
  an N-acetyl-alpha-neuraminyl-(2->3)-beta-D-galactosyl-(1->4)-N-acetyl-beta-D-glucosaminyl derivative + GDP-beta-L-fucose = an alpha-Neu5Ac-(2->3)-beta-D-Gal-(1->4)-[alpha-L-Fuc-(1->3)]-beta-D-GlcNAc derivative + GDP + H(+) [RHEA:56076]
  a beta-D-galactosyl-(1->4)-N-acetyl-beta-D-glucosaminyl derivative + GDP-beta-L-fucose = a beta-D-galactosyl-(1->4)-[alpha-L-fucosyl-(1->3)]-N-acetyl-beta-D-glucosaminyl derivative + GDP + H(+) [RHEA:14257]
  an alpha-Neu5Ac-(2->3)-beta-D-Gal-(1->4)-beta-D-GlcNAc-(1->3)-beta-D-Gal-(1->4)-beta-D-GlcNAc derivative + GDP-beta-L-fucose = an alpha-Neu5Ac-(2->3)-beta-D-Gal-(1->4)-beta-D-GlcNAc-(1->3)-beta-D-Gal-(1->4)-[alpha-L-Fuc-(1->3)]-beta-D-GlcNAc derivative + GDP + H(+) [RHEA:68044]
  an alpha-Neu5Ac-(2->3)-beta-D-Gal-(1->4)-beta-D-GlcNAc6S derivative + GDP-beta-L-fucose = an alpha-Neu5Ac-(2->3)-beta-D-Gal-(1->4)-[alpha-L-Fuc-(1->3)]-beta-D-GlcNAc6S derivative + GDP + H(+) [RHEA:62004]
Member: polyprenal reductase (EC 1.3.1.94); 3-oxo-5alpha-steroid 4-dehydrogenase (NADP(+)) (EC 1.3.1.22). Genes: SMAX5B_017613 (A0A2U9C6J5)
  a di-trans,poly-cis-dolichal + NADP(+) = a di-trans,poly-cis-polyprenal + NADPH + H(+) [RHEA:80727]
  17beta-hydroxy-5alpha-androstan-3-one + NADP(+) = testosterone + NADPH + H(+) [RHEA:50820]
  a 3-oxo-5alpha-steroid + NADP(+) = a 3-oxo-Delta(4)-steroid + NADPH + H(+) [RHEA:54384]
  androst-4-ene-3,17-dione + NADPH + H(+) = 5alpha-androstan-3,17-dione + NADP(+) [RHEA:50816]
Member: polyprenal reductase (EC 1.3.1.94); 3-oxo-5alpha-steroid 4-dehydrogenase (NADP(+)) (EC 1.3.1.22). Genes: SMAX5B_017613 (A0A2U9C469)
  a di-trans,poly-cis-dolichal + NADP(+) = a di-trans,poly-cis-polyprenal + NADPH + H(+) [RHEA:80727]
  a 3-oxo-5alpha-steroid + NADP(+) = a 3-oxo-Delta(4)-steroid + NADPH + H(+) [RHEA:54384]
  androst-4-ene-3,17-dione + NADPH + H(+) = 5alpha-androstan-3,17-dione + NADP(+) [RHEA:50816]
  17beta-hydroxy-5alpha-androstan-3-one + NADP(+) = testosterone + NADPH + H(+) [RHEA:50820]
Other members. Genes: SMAX5B_011898 (A0A2U9AY79), SMAX5B_010583 (A0A2U9B0K4), SMAX5B_016631 (A0A2U9B1C2), SMAX5B_005461 (A0A2U9B295), SMAX5B_007792 (A0A2U9B2D6), SMAX5B_019945 (A0A2U9B3U8), SMAX5B_012258 (A0A2U9B6Y2), SMAX5B_012571 (A0A2U9BCC2), SMAX5B_014246 (A0A2U9BH40), SMAX5B_021804 (A0A2U9BHD2), SMAX5B_006684 (A0A2U9BKX5), SMAX5B_007567 (A0A2U9BP43), SMAX5B_004952 (A0A2U9BQN7), SMAX5B_018821 (A0A2U9BQS8), SMAX5B_022069 (A0A2U9BWX8), SMAX5B_012816 (A0A2U9BX31), SMAX5B_015375 (A0A2U9BXE2), SMAX5B_017850 (A0A2U9BXJ4), SMAX5B_002597 (A0A2U9BYS6), SMAX5B_000881 (A0A2U9C6R8), SMAX5B_019199 (A0A2U9C6R9), SMAX5B_018270 (A0A2U9C8V0), SMAX5B_018472 (A0A2U9C8Y2), SMAX5B_018173 (A0A2U9CEY0), SMAX5B_008986 (A0A2U9CK26), SMAX5B_008225 (A0A2U9CSU8), SMAX5B_008303 (A0A2U9CT86), SMAX5B_015636 (A0A2U9CXU5), SMAX5B_015641 (A0A2U9CYI1), SMAX5B_009668 (A0A2U9CYN3), SMAX5B_015650 (A0A2U9D0A3)
